# RNA biosynthesis > RNA polymerase II-dependent transcription > transcription initiation > TFIIe basal transcription factor heterodimer

Organism: Cardamine hirsuta
Source: MapMan bin assignment (PLAZA 5.0)

RNA biosynthesis > RNA polymerase II-dependent transcription > transcription initiation > TFIIe basal transcription factor heterodimer > subunit alpha (2):
- CARHR002580
- CARHR227350

RNA biosynthesis > RNA polymerase II-dependent transcription > transcription initiation > TFIIe basal transcription factor heterodimer > subunit beta (2):
CARHR227160, CARHR255490

Identifier: 15.3.3.3
Parent bin: RNA biosynthesis > RNA polymerase II-dependent transcription > transcription initiation
Child terms with annotated genes: RNA biosynthesis > RNA polymerase II-dependent transcription > transcription initiation > TFIIe basal transcription factor heterodimer > subunit alpha (2); RNA biosynthesis > RNA polymerase II-dependent transcription > transcription initiation > TFIIe basal transcription factor heterodimer > subunit beta (2)
